Phospholipid metabolism in Marinobacter flavimaris

Class: Lipid metabolism. Proteins placed by automatic annotation (unreviewed entries).

Member: acyl phosphate:glycerol-3-phosphate acyltransferase (EC 2.3.1.275). Genes: plsY (DXI23_18030, A0A3D8GYW8)
  an acyl phosphate + sn-glycerol 3-phosphate = a 1-acyl-sn-glycero-3-phosphate + phosphate [RHEA:34075]
Member: phosphate acyltransferase (EC 2.3.1.274). Genes: plsX (DXI23_02470, A0A3D8H751)
  a fatty acyl-[ACP] + phosphate = an acyl phosphate + holo-[ACP] [RHEA:42292]
